Purine nucleoside salvage in Thermincola carboxydiphila

Class: Purine metabolism. Proteins placed by automatic annotation (unreviewed entries).

Member: purine-nucleoside phosphorylase (EC 2.4.2.1). Genes: Tfer_1638 (A0A0L6W204)
  a purine D-ribonucleoside + phosphate = a purine nucleobase + alpha-D-ribose 1-phosphate [RHEA:19805]
Member: purine-nucleoside phosphorylase (EC 2.4.2.1). Genes: Tfer_0454 (A0A0L6W5H2)
  a purine 2'-deoxy-D-ribonucleoside + phosphate = a purine nucleobase + 2-deoxy-alpha-D-ribose 1-phosphate [RHEA:36431]
